L-arginine degradation via ADI pathway in Photobacterium profundum SS9

Class: Amino-acid degradation. Proteins placed by automatic annotation (unreviewed entries).

Sub-pathway: carbamoyl phosphate from L-arginine
Step 1 of 2: arginine deiminase (EC 3.5.3.6). Genes: T4501 (PBPRA0477, Q6LUW7)
  L-arginine + H2O = L-citrulline + NH4(+) [RHEA:19597]
